Gluconeogenesis in Roseospira navarrensis

Class: Carbohydrate biosynthesis. Proteins placed by automatic annotation (unreviewed entries).

Member: phosphoenolpyruvate carboxykinase (GTP) (EC 4.1.1.32). Genes: pckG (GHC57_17750, A0A7X2D4F6)
  oxaloacetate + GTP = phosphoenolpyruvate + GDP + CO2 [RHEA:10388]
Member: glucose-6-phosphate isomerase (EC 5.3.1.9). Genes: pgi (GHC57_18435, A0A7X1ZHB9)
  alpha-D-glucose 6-phosphate = beta-D-fructose 6-phosphate [RHEA:11816]
Member: triose-phosphate isomerase (EC 5.3.1.1). Genes: tpiA (GHC57_06010, A0A7X2D298)
  D-glyceraldehyde 3-phosphate = dihydroxyacetone phosphate [RHEA:18585]
